# Phosphotransferase system (PTS) - Acinetobacter portensis
KEGG pathway apot02060
Organism: Acinetobacter portensis (Prokaryotes > Bacteria > other Gammaproteobacteria > Acinetobacter)
The steps and any description are KEGG's general ones. This genome's genes are matched to them by orthology.
Class: Environmental Information Processing > Membrane transport

[Interactions and regulation (reference wiring, genes placed by orthology)]
  ptsP activates MZO21_02525 [ptsO] by phosphorylation.

[Genes]
  ptsP (MZO21_10770): phosphoenolpyruvate--protein phosphotransferase [K08484; EC 2.7.3.9]
  MZO21_02525: HPr family phosphocarrier protein [K08485]
